Organism: Triticum dicoccoides
Source: MapMan bin assignment (PLAZA 5.0)

Genes assigned to this bin (1):
- TRIDC5AG077090

MapMan bin: Photosynthesis > calvin cycle > ribulose-1,5-bisphosphat carboxylase/oxygenase (RuBisCo) activity > RuBisCo assembly > assembly factor (RAF2)
Identifier: 1.2.1.2.6
Parent bin: Photosynthesis > calvin cycle > ribulose-1,5-bisphosphat carboxylase/oxygenase (RuBisCo) activity > RuBisCo assembly
